# Styrene degradation - Aeromonas caviae
KEGG pathway acav00643
Organism: Aeromonas caviae (Prokaryotes > Bacteria > other Gammaproteobacteria > Aeromonas)
Projected from a reference pathway through KEGG orthologs, so not all of it need apply to this organism.
Only part of this genome's gene assignments is listed here.
Class: Metabolism > Xenobiotics biodegradation and metabolism

Reactions
- Homogentisate => 4-Maleylacetoacetate. Homogentisate + Oxygen <=> 4-Maleylacetoacetate (R02519, EC 1.13.11.5). Catalysed by homogentisate 1,2-dioxygenase: VI35_12695.
- 4-Maleylacetoacetate <=> 4-Fumarylacetoacetate (R03181, EC 5.2.1.2). Catalysed by maleylacetoacetate isomerase: maiA (VI35_12685).
- 4-Fumarylacetoacetate => Fumarate + Acetoacetate. Acetoacetate + Fumarate <=> 4-Fumarylacetoacetate + H2O (R01364, EC 3.7.1.2). Catalysed by fumarylacetoacetate (FAA) hydrolase: VI35_12690.
- Acrylamide => Acrylic acid. Acrylic acid + Ammonia <=> Acrylamide + H2O (R05551, EC 3.5.1.4). Catalysed by amidase: VI35_17005.
- 2-Phenylacetamide => Phenylacetic acid. 2-Phenylacetamide + H2O <=> Phenylacetic acid + Ammonia (R02540, EC 3.5.1.4). Catalysed by amidase: VI35_17005.
